Polycyclic aromatic hydrocarbon degradation in Cohnella massiliensis
Subsystem of 1816691.3 (emmamglass/ProbioticsAndWomensHealth), a genome-scale metabolic model of Cohnella massiliensis. It holds 3 reactions and 5 genes.
The model file names no subsystems; reactions are grouped by the subsystem or pathway that their identifiers have in BiGG, VMH, KEGG or MetaCyc, so a group may be only a fragment of its pathway.
The model names genes by KEGG entries, such as pbj:VN24_18685. These are probably homologs, not this organism's own genes.

- Phthalate + NADH + O2 + H+ -> Phthalate-4,5-cis-dihydrodiol + NAD in the cytosol. Phthalate,NADH:oxygen oxidoreductase (4,5-hydroxylating) (EC 1.14.12.7), encoded by pbj:VN24_18685 or psab:PSAB_03650.
- NAD + Phthalate-4,5-cis-dihydrodiol -> 4,5-Dihydroxyphthalate + NADH + H+ in the cytosol. Cis-4,5-Dihydroxycyclohexa-1(6),2-Diene-1,2-Dicarboxylate:Nad+ Oxidoreductase (EC 1.3.1.64), encoded by abaw:D5400_20245 or ppsc:EHS13_03485.
- 1-Hydroxy-2-naphthoate + NADH + O2 + 2 H+ -> H2O + NAD + CO2 + 1,2-Naphthalenediol in the cytosol. 1-Hydroxy-2-Naphthoate,Nadh:Oxygen Oxidoreductase (2-Hydroxylating, Decarboxylating) (EC 1.14.13.1, 1.14.13.135), encoded by pamn:JCM7685_2563.